S-adenosyl-L-methionine biosynthesis in Methyloprofundus sedimenti

Class: Amino-acid biosynthesis. Proteins placed by automatic annotation (unreviewed entries).

Sub-pathway: S-adenosyl-L-methionine from L-methionine
Step 1 of 1: methionine adenosyltransferase (EC 2.5.1.6). Genes: metK (AU255_02885, A0A1V8M5N2)
  L-methionine + ATP + H2O = S-adenosyl-L-methionine + phosphate + diphosphate [RHEA:21080]
